Methionine Metabolism in Porphyromonas bennonis DSM 23058 JCM 16335
Subsystem of EMBL GEMs Porphyromonas bennonis DSM 23058 JCM 16335, a genome-scale metabolic model of Porphyromonas bennonis DSM 23058 JCM 16335. It holds 13 reactions and 5 genes.
The model file names no subsystems; reactions are grouped by the subsystem or pathway that their identifiers have in BiGG, VMH, KEGG or MetaCyc, so a group may be only a fragment of its pathway.

1. Homoserine O trans acetylase, EC 2.3.1.31
   Acetyl-CoA + L-Homoserine ⇌ CoA + O Acetyl L homoserine  (cytosol)
   Genes: WP_018106719.1 or WP_018106720.1

2. O acetylhomoserine  thiol  lyase, EC 2.5.1.49
   Hydrogen sulfide + O Acetyl L homoserine → Acetate + H+ + L-Homocysteine  (cytosol)
   Genes: WP_018106719.1

3. Homocysteine S-methyltransferase, EC 2.1.1.10
   S-Adenosyl-L-methionine + L-Homocysteine → S-Adenosyl-L-homocysteine + H+ + L-Methionine  (cytosol)

4. Cytosine 5 methyltransferase, EC 2.1.1.37
   S-Adenosyl-L-methionine + Cytosine ⇌ S-Adenosyl-L-homocysteine + H+ + 5-Methylcytosine  (cytosol)

5. Methionine adenosyltransferase, EC 2.5.1.6
   ATP + H2O + L-Methionine → S-Adenosyl-L-methionine + Phosphate + Diphosphate  (cytosol)
   Genes: WP_018106707.1

6. Methionine oxidation (spontaneous)
   Hydrogen peroxide + L-Methionine → H2O + L-Methionine Sulfoxide  (cytosol)
   Genes: none (spontaneous)

7. L-methionine-S-oxide reductase, EC 1.8.4.14
   L-Methionine Sulfoxide + Reduced thioredoxin → H2O + L-Methionine + Oxidized thioredoxin  (cytosol)
   Genes: WP_018107425.1

8. Methionine oxidation 2 (spontaneous)
   Hydrogen peroxide + L-Methionine → H2O + L-methionine-R-sulfoxide  (cytosol)
   Genes: none (spontaneous)

9. L-methionine-R-sulfoxide reductase, EC 1.8.4.14
   L-methionine-R-sulfoxide + Reduced thioredoxin → H2O + L-Methionine + Oxidized thioredoxin  (cytosol)
   Genes: WP_018107425.1

10. Homoserine O-succinyltransferase, EC 2.3.1.46
   L-Homoserine + Succinyl-CoA → CoA + O-Succinyl-L-homoserine  (cytosol)

11. O-succinylhomoserine lyase (L-cysteine), EC 2.5.1.48
   L-Cysteine + O-Succinyl-L-homoserine → L-Cystathionine + H+ + Succinate  (cytosol)
   Genes: WP_018106719.1

12. Cystathionine b-lyase, EC 4.4.1.8
   L-Cystathionine + H2O → L-Homocysteine + Ammonium + Pyruvate  (cytosol)
   Genes: WP_018106476.1

13. O-succinylhomoserine lyase (H2S), EC 2.5.1.48
   Hydrogen sulfide + O-Succinyl-L-homoserine → H+ + L-Homocysteine + Succinate  (cytosol)
   Genes: WP_018106719.1